EMBL GEMs Bacillus krulwichiae AM31D: Coenzymes and prosthetic groups
Organism: Bacillus krulwichiae AM31D
4 reactions and 5 genes.
The model file names no subsystems; reactions are grouped by the subsystem or pathway that their identifiers have in BiGG, VMH, KEGG or MetaCyc, so a group may be only a fragment of its pathway.

1. 4 amino 5 hydroxymethyl 2 methylpyrimidine synthetase (AHMMPS_1)
   5-amino-1-(5-phospho-D-ribosyl)imidazole + H2O => 4-Amino-5-hydroxymethyl-2-methylpyrimidine + Glycolaldehyde + 0.5 O2 + Phosphate  (cytosol)
   Genes: WP_066149314.1

2. Uroporphyrinogen methyltransferase (UPP3MT_2), EC 2.1.1.107
   2 S-Adenosyl-L-methionine + Uroporphyrinogen III => 2 S-Adenosyl-L-homocysteine + 2 H+ + Dihydrosirohydrochlorin  (cytosol)
   Genes: WP_066151983.1 or WP_066153916.1

3. Sirohydrochlorin dehydrogenase  NAD (SHCHD2_1), EC 1.3.1.76
   NAD+ + Dihydrosirohydrochlorin => H+ + NADH + Sirohydrochlorin  (cytosol)
   Genes: WP_066153922.1

4. Sirohydrochlorin ferrochetalase (SHCHF_2), EC 4.99.1.4
   Fe2+ + Sirohydrochlorin => 2 H+ + Siroheme  (cytosol)
   Genes: WP_066153919.1